Tetrahydrofolate interconversion in Rickettsia argasii T170-B

Class: One-carbon metabolism. Proteins placed by automatic annotation (unreviewed entries).

Member: glycine hydroxymethyltransferase (EC 2.1.2.1); D-alanine 2-hydroxymethyltransferase (EC 2.1.2.7). Genes: glyA (RAT170B_0553, A0A0F3RI37)
  (6R)-5,10-methylene-5,6,7,8-tetrahydrofolate + glycine + H2O = (6S)-5,6,7,8-tetrahydrofolate + L-serine [RHEA:15481]
  (6R)-5,10-methylene-5,6,7,8-tetrahydrofolate + D-alanine + H2O = 2-methylserine + (6S)-5,6,7,8-tetrahydrofolate [RHEA:10064]
Member: methenyltetrahydrofolate cyclohydrolase (EC 3.5.4.9); methylenetetrahydrofolate dehydrogenase (NADP(+)) (EC 1.5.1.5). Genes: folD (RAT170B_1198, A0A0F3RD62)
  (6R)-5,10-methenyltetrahydrofolate + H2O = (6R)-10-formyltetrahydrofolate + H(+) [RHEA:23700]
  (6R)-5,10-methylene-5,6,7,8-tetrahydrofolate + NADP(+) = (6R)-5,10-methenyltetrahydrofolate + NADPH [RHEA:22812]
